Corynebacterium-Pseudopelargi (paromita98/RECONSTRUCTION-OF-GENOME-SCALE-METABOLIC-MODEL): 2,4-dinitrotoluene degradation
Organism: Corynebacterium pseudopelargi
3 reactions and 3 genes.

1. 2-Methyl-3-oxopropanoate:NAD+ oxidoreductase (CoA-propanoylating), EC 1.2.1.27
   NAD + CoA + 3-Oxo-2-methylpropanoate -> CO2 + NADH + Propionyl-CoA  (cytosol)
   Genes: NZ_CP033898_1_149869_148412 or NZ_CP033898_1_1733882_1732407 or NZ_CP033898_1_1740708_1742141
   KEGG R00922; MetaNetX MNXR101662

2. 3-Oxopropanoate:NAD+ oxidoreductase (decarboxylating, CoA-acetylating), EC 1.2.1.27
   H2O + NAD + CoA + 3-Oxo-2-methylpropanoate -> H+ + NADH + H2CO3 + Propionyl-CoA  (cytosol)
   Genes: NZ_CP033898_1_149869_148412 or NZ_CP033898_1_1733882_1732407 or NZ_CP033898_1_1740708_1742141

3. (S)-Methylmalonate semialdehyde:NAD+ oxidoreductase (CoA-propanoylating), EC 1.2.1.27
   NAD + CoA + (2S)-2-methyl-3-oxopropanoate -> CO2 + NADH + Propionyl-CoA  (cytosol)
   Genes: NZ_CP033898_1_149869_148412 or NZ_CP033898_1_1733882_1732407 or NZ_CP033898_1_1740708_1742141

Genes: NZ_CP033898_1_149869_148412, NZ_CP033898_1_1733882_1732407, NZ_CP033898_1_1740708_1742141